A KEGG organism pathway
Organism: Bacteroides zoogleoformans (Prokaryotes > Bacteria > Bacteroidota > Bacteroides)
Derived from the reference map by orthology, which does not show that the pathway is active here.

Reactions:
* 1D-myo-Inositol 3-phosphate => myo-Inositol. 1D-myo-Inositol 3-phosphate + H2O <=> myo-Inositol + Orthophosphate (R01187, EC 3.1.3.25). Catalysed by myo-inositol-1(or 4)-monophosphatase: C4H11_06790.
* Inositol 1-phosphate => myo-Inositol. Inositol 1-phosphate + H2O <=> myo-Inositol + Orthophosphate (R01185, EC 3.1.3.25). Catalysed by myo-inositol-1(or 4)-monophosphatase: C4H11_06790.
* Glycerone phosphate => D-Glyceraldehyde 3-phosphate. D-Glyceraldehyde 3-phosphate <=> Glycerone phosphate (R01015, EC 5.3.1.1). Catalysed by triosephosphate isomerase (TIM): C4H11_12680.
* 1D-myo-Inositol 3-phosphate => 1-Phosphatidyl-1D-myo-inositol 3-phosphate. 1D-myo-Inositol 3-phosphate + CDP-diacylglycerol <=> 1-Phosphatidyl-1D-myo-inositol 3-phosphate + CMP (R13328, EC 2.7.8.-). Catalysed by phosphatidylinositol phosphate synthase: C4H11_01655.
* myo-Inositol 4-phosphate => myo-Inositol. myo-Inositol 4-phosphate + H2O <=> myo-Inositol + Orthophosphate (R01186, EC 3.1.3.25). Catalysed by myo-inositol-1(or 4)-monophosphatase: C4H11_06790.
* D-Glucose 6-phosphate <=> 1D-myo-Inositol 3-phosphate (R07324, EC 5.5.1.4). Catalysed by myo-inositol-1-phosphate synthase: C4H11_01640.

Name of this pathway: Inositol phosphate metabolism - Bacteroides zoogleoformans
KEGG pathway bzg00562
Class: Metabolism > Carbohydrate metabolism
